Lipoprotein biosynthesis (N-acyl transfer) in Pseudomonas reinekei

Class: Protein modification. Proteins placed by automatic annotation (unreviewed entries).

Member: apolipoprotein N-acyltransferase (EC 2.3.1.269). Genes: lnt (BVK86_25835, A0A1H0R3Q8)
  N-terminal S-1,2-diacyl-sn-glyceryl-L-cysteinyl-[lipoprotein] + a glycerophospholipid = N-acyl-S-1,2-diacyl-sn-glyceryl-L-cysteinyl-[lipoprotein] + a 2-acyl-sn-glycero-3-phospholipid + H(+) [RHEA:48228]
